Organism: Avicennia marina
Source: MapMan bin assignment (PLAZA 5.0)

NADH:cytochrome-b5 reductase (4):
MSTRG.19731 MSTRG.6252 MSTRG.26206 MSTRG.10752

Shuttle hemoprotein (11):
MSTRG.26999 MSTRG.8536 MSTRG.24619 MSTRG.40 MSTRG.2301 MSTRG.18852 MSTRG.18853 MSTRG.18002 MSTRG.17370 MSTRG.28281 MSTRG.8624

MapMan bin: Cell wall organisation > cutin and suberin > cuticular lipid formation > alkane-forming pathway > CER1-CER3 alkane-forming complex > electron supply module
Identifier: 21.9.1.7.1.3
Parent bin: Cell wall organisation > cutin and suberin > cuticular lipid formation > alkane-forming pathway > CER1-CER3 alkane-forming complex
Child terms with annotated genes: Cell wall organisation > cutin and suberin > cuticular lipid formation > alkane-forming pathway > CER1-CER3 alkane-forming complex > electron supply module > NADH:cytochrome-b5 reductase (CBR) (4); Cell wall organisation > cutin and suberin > cuticular lipid formation > alkane-forming pathway > CER1-CER3 alkane-forming complex > electron supply module > electron shuttle hemoprotein (Cyt-b5) (11)
